Organism: Dorea formicigenerans ATCC 27755, genome GCF_025150245.1 (Clostridia); 36 of 67 orthologous groups of one pathway present.

- DusA, tRNA-dihydrouridine synthase (COG0042; EC 1.3.1.91): NQ560_RS05305 (WP_005335671.1, 338 aa), NQ560_RS13905 (WP_005330827.1, 318 aa)
  (1) 5,6-dihydrouridine(20) in tRNA + NADP(+) = uridine(20) in tRNA + NADPH + H(+). (2) 5,6-dihydrouridine(20) in tRNA + NAD(+) = uridine(20) in tRNA + NADH + H(+)
- MiaA, tRNA A37 N6-isopentenylltransferase MiaA (COG0324; EC 2.5.1.75): NQ560_RS07765 (WP_005332698.1, 319 aa)
  adenosine(37) in tRNA + dimethylallyl diphosphate = N(6)-dimethylallyladenosine(37) in tRNA + diphosphate
- MiaB, tRNA A37 methylthiotransferase MiaB (COG0621; EC 2.8.4.3): NQ560_RS05920 (WP_005331683.1, 428 aa), NQ560_RS07785 (WP_040015445.1, 479 aa), NQ560_RS08785 (WP_005331092.1, 440 aa)
  N(6)-dimethylallyladenosine(37) in tRNA + (sulfur carrier)-SH + AH2 + 2 S-adenosyl-L-methionine = 2-methylsulfanyl-N(6)-dimethylallyladenosine(37) in tRNA + (sulfur carrier)-H + 5'-deoxyadenosine + L-methionine + A + S-adenosyl-L-homocysteine + 2 H(+)
- TsaB, tRNA A37 threonylcarbamoyladenosine modification protein TsaB (COG1214): NQ560_RS02395 (WP_005332138.1, 248 aa)
- TsaC, tRNA A37 threonylcarbamoyladenosine synthetase subunit TsaC/SUA5/YrdC (COG0009; EC 2.7.7.87): NQ560_RS14800 (WP_005334977.1, 353 aa)
  L-threonine + hydrogencarbonate + ATP = L-threonylcarbamoyladenylate + diphosphate + H2O
- TsaD, tRNA A37 threonylcarbamoyltransferase TsaD (COG0533; EC 2.3.1.234): NQ560_RS02420 (WP_005332131.1, 340 aa)
  L-threonylcarbamoyladenylate + adenosine(37) in tRNA = N(6)-L-threonylcarbamoyladenosine(37) in tRNA + AMP + H(+)
- TsaE, tRNA A37 threonylcarbamoyladenosine biosynthesis protein TsaE (COG0802): NQ560_RS02390 (WP_022279595.1, 143 aa)
- TcdA, tRNA A37 threonylcarbamoyladenosine dehydratase (COG1179): NQ560_RS13655 (WP_005333123.1, 258 aa)
- Trm11, tRNA G10 N-methylase Trm11 (COG1041; EC 2.1.1.214): NQ560_RS01015 (WP_005332000.1, 164 aa), NQ560_RS12610 (WP_081445670.1, 240 aa)
  guanosine(10) in tRNA + S-adenosyl-L-methionine = N(2)-methylguanosine(10) in tRNA + S-adenosyl-L-homocysteine + H(+)
- TrmB, tRNA G46 N7-methylase TrmB (COG0220; EC 2.1.1.33): NQ560_RS14590 (WP_005335080.1, 224 aa)
  guanosine(46) in tRNA + S-adenosyl-L-methionine = N(7)-methylguanosine(46) in tRNA + S-adenosyl-L-homocysteine
- TrmD, tRNA G37 N-methylase TrmD (COG0336; EC 2.1.1.228): NQ560_RS06960 (WP_005333004.1, 258 aa)
  guanosine(37) in tRNA + S-adenosyl-L-methionine = N(1)-methylguanosine(37) in tRNA + S-adenosyl-L-homocysteine + H(+)
- MnmA, tRNA U34 2-thiouridine synthase MnmA/TrmU, contains the PP-loop ATPase domain (COG0482; EC 2.8.1.13): NQ560_RS08225 (WP_005332539.1, 359 aa)
  S-sulfanyl-L-cysteinyl-[protein] + uridine(34) in tRNA + AH2 + ATP = 2-thiouridine(34) in tRNA + L-cysteinyl-[protein] + A + AMP + diphosphate + H(+)
- MnmE, tRNA U34 5-carboxymethylaminomethyl modifying GTPase MnmE/TrmE (COG0486): NQ560_RS15555 (WP_005334699.1, 470 aa)
- MnmG, tRNA U34 5-carboxymethylaminomethyl modifying enzyme MnmG/GidA (COG0445): NQ560_RS15550 (WP_005334701.1, 640 aa)
- PcnB, tRNA nucleotidyltransferase/poly(A) polymerase (COG0617; EC 2.7.7.72): NQ560_RS14300 (WP_005335214.1, 443 aa)
  a tRNA precursor + 2 CTP + ATP = a tRNA with a 3' CCA end + 3 diphosphate
- QueA, S-adenosylmethionine:tRNA-ribosyltransferase-isomerase (queuine synthetase) (COG0809; EC 2.4.99.17): NQ560_RS10545 (WP_005334146.1, 341 aa)
  7-aminomethyl-7-carbaguanosine(34) in tRNA + S-adenosyl-L-methionine = epoxyqueuosine(34) in tRNA + adenine + L-methionine + 2 H(+)
- QueE, 7-carboxy-7-deazaguanine synthase NrdG/QueE (COG0602; EC:4.3.99.3): NQ560_RS11145 (WP_005334363.1, 164 aa)
  6-carboxy-5,6,7,8-tetrahydropterin + H(+) = 7-carboxy-7-carbaguanine + NH4(+)
- SpoU, tRNA G18 (ribose-2'-O)-methylase SpoU (COG0566; EC 2.1.1.34): NQ560_RS06690 (WP_005331454.1, 252 aa), NQ560_RS12345 (WP_005333678.1, 288 aa), NQ560_RS13940 (WP_005330812.1, 264 aa)
  guanosine(18) in tRNA + S-adenosyl-L-methionine = 2'-O-methylguanosine(18) in tRNA + S-adenosyl-L-homocysteine + H(+)
- TadA, tRNA(Arg) A34 adenosine deaminase TadA (COG0590; EC 3.5.4.33): NQ560_RS00570 (WP_005331869.1, 157 aa)
  adenosine(34) in tRNA + H2O + H(+) = inosine(34) in tRNA + NH4(+)
- RluF, tRNA(Tyr)-35 pseudouridylate synthase RluF (COG1187): NQ560_RS04310 (WP_005330663.1, 246 aa), NQ560_RS07420 (WP_040015454.1, 238 aa)
- Tgt, Queuine/archaeosine tRNA-ribosyltransferase (COG0343; EC 2.4.2.29): NQ560_RS08935 (WP_005331151.1, 376 aa)
  7-aminomethyl-7-carbaguanine + guanosine(34) in tRNA = 7-aminomethyl-7-carbaguanosine(34) in tRNA + guanine
- TilS, tRNA(Ile)-lysidine synthase TilS/MesJ or tRNA-C32 2-thiocytidine synthase TtcA (COG0037; EC 6.3.4.19;EC 2.8.1.-): NQ560_RS09255 (WP_005331290.1, 390 aa), NQ560_RS14255 (WP_005335259.1, 516 aa)
  cytidine(34) in tRNA(Ile2) + L-lysine + ATP = lysidine(34) in tRNA(Ile2) + AMP + diphosphate + H(+)
- TmcAL, tRNA(Met) C34-N4-acetylcytidine synthase TmcAL (COG1323; EC 6.3.4.-): NQ560_RS08050 (WP_005332591.1, 425 aa)
- Trm4, tRNA-C34 or C48 C5-methylase Trm4/Trm9 (COG0144; EC:2.1.1.229;EC 2.1.1.-): NQ560_RS07415 (WP_005332849.1, 461 aa), NQ560_RS11095 (WP_005334347.1, 433 aa)
  5-(carboxymethyl)uridine(34) in tRNA + S-adenosyl-L-methionine = 5-(2-methoxy-2-oxoethyl)uridine(34) in tRNA + S-adenosyl-L-homocysteine
- TrmA, tRNA/tmRNA/rRNA uracil-C5-methylase, TrmA/RlmC/RlmD family (COG2265; EC 2.1.1.35;EC 2.1.1.189;EC 2.1.1.190): NQ560_RS01445 (WP_040015223.1, 465 aa), NQ560_RS04975 (WP_005335513.1, 461 aa), NQ560_RS05240 (WP_005335646.1, 378 aa)
  uridine(54) in tRNA + S-adenosyl-L-methionine = 5-methyluridine(54) in tRNA + S-adenosyl-L-homocysteine + H(+); uridine(747) in 23S rRNA + S-adenosyl-L-methionine = 5-methyluridine(747) in 23S rRNA + S-adenosyl-L-homocysteine + H(+); uridine(1939) in 23S rRNA + S-adenosyl-L-methionine = 5-methyluridine(1939) in 23S rRNA + S-adenosyl-L-homocysteine + H(+)
- CmoB, tRNA-U34 carboxymethyltransferase CmoB (COG0500; EC 2.5.1.-): NQ560_RS00500 (WP_005331848.1, 383 aa)
- CmoM, tRNA-U34 5-carboxymethoxyuridine methylase CmoM (COG2227; EC:2.1.1.-): NQ560_RS06435 (WP_005331542.1, 255 aa)
- TapT, tRNA-U47 aminocarboxypropyltransferase TapT (COG1187; EC:2.5.1.25): NQ560_RS04310 (WP_005330663.1, 246 aa), NQ560_RS07420 (WP_040015454.1, 238 aa)
  a uridine in tRNA + S-adenosyl-L-methionine = a 3-[(3S)-3-amino-3-carboxypropyl]uridine in tRNA + S-methyl-5'-thioadenosine + H(+)
- TrmK, tRNA-A22 N1-methylase (COG2384; EC 2.1.1.217): NQ560_RS09005 (WP_005331190.1, 242 aa)
  adenosine(22) in tRNA + S-adenosyl-L-methionine = N(1)-methyladenosine(22) in tRNA + S-adenosyl-L-homocysteine + H(+)
- TrmL, tRNA(Leu) C34 or U34 (ribose-2'-O)-methylase TrmL, contains SPOUT domain (COG0219; EC 2.1.1.207): NQ560_RS00605 (WP_005331883.1, 170 aa)
  (1) cytidine(34) in tRNA + S-adenosyl-L-methionine = 2'-O-methylcytidine(34) in tRNA + S-adenosyl-L-homocysteine + H(+). (2) 5-carboxymethylaminomethyluridine(34) in tRNA(Leu) + S-adenosyl-L-methionine = 5-carboxymethylaminomethyl-2'-O-methyluridine(34) in tRNA(Leu) + S-adenosyl-L-homocysteine + H(+)
- TrmN6, tRNA1(Val) A37 N6-methylase TrmN6 (COG4123; EC 2.1.1.223): NQ560_RS14645 (WP_005335053.1, 246 aa)
  adenosine(37) in tRNA1(Val) + S-adenosyl-L-methionine = N(6)-methyladenosine(37) in tRNA1(Val) + S-adenosyl-L-homocysteine + H(+)
- TrmO, tRNA (Thr-GGU) A37 N6-methylase (COG1720; EC 2.1.1.-): NQ560_RS08330 (WP_081445639.1, 256 aa)
- TrmR, tRNA 5-hydroxyU34 O-methylase TrmR/YrrM (COG4122; EC 2.1.1.-): NQ560_RS05950 (WP_005331672.1, 216 aa)
- Trm14, tRNA-G6 N2-methylase Trm14 (COG0116; EC 2.1.1.256): NQ560_RS00880 (WP_040015381.1, 384 aa)
  guanosine(6) in tRNA + S-adenosyl-L-methionine = N(2)-methylguanosine(6) in tRNA + S-adenosyl-L-homocysteine + H(+)
- TruA, tRNA-U38,U39,U40 pseudouridine synthase TruA (COG0101; EC 5.4.99.12): NQ560_RS02775 (WP_005335986.1, 266 aa), NQ560_RS04035 (WP_005330545.1, 244 aa), NQ560_RS06890 (WP_040015467.1, 245 aa)
  uridine(38/39/40) in tRNA = pseudouridine(38/39/40) in tRNA
- TruB, tRNA-U55 pseudouridine synthase TruB (COG0130; EC 5.4.99.25): NQ560_RS08640 (WP_005331043.1, 304 aa)
  uridine(55) in tRNA = pseudouridine(55) in tRNA
Not found in this genome: MiaE (COG4445), Bud32 (COG3642), Pcc1 (COG2892), MnmC (COG4121), QueC (COG0603), QueD (COG0720), QueFC (COG0780), QueG (COG1600), CCA1 (COG1746), Cgi121 (COG1617), Gcd14 (COG2519), Pus10 (COG1258), SEN2 (COG1676), SelU (COG2603), Tan1 (COG1818), Thg1 (COG4021), TiaS (COG1571), TmcA (COG1444), Trl1 (COG5324), Trm5 (COG2520), Trm7 (COG0293), TrmFO (COG1206), TrmJ (COG0565), Dcm (COG0270), TrmY (COG1901), Trm1 (COG1867), Trm10 (COG2419), TruD (COG0585), Tyw1 (COG0731), Tyw3 (COG1590),  (COG2117)

Pathway or system: tRNA modification.
